Pathway: Bacterial chemotaxis - Rouxiella badensis subsp. acadiensis
KEGG pathway rbad02030
Organism: Rouxiella badensis subsp. acadiensis (Prokaryotes > Bacteria > Enterobacteria > Rouxiella)
Derived from the reference map by orthology, which does not show that the pathway is active here.
Class: Cellular Processes > Cell motility

[Interactions and regulation (reference wiring, genes placed by orthology)]
* D-Ribose activates rbsB group (rbsB, H2866_04950 [rbsB], H2866_04965 [rbsB], H2866_20110 [rbsB]).
* D-Galactose activates mglB.
* Dipeptide activates H2866_01590 [dppA]/H2866_07475 [dppA].

[Genes]
* H2866_04950: substrate-binding domain-containing protein [K10439]
* H2866_04965: substrate-binding domain-containing protein [K10439]
* rbsB (H2866_08095): ribose ABC transporter substrate-binding protein RbsB [K10439]
* H2866_20110: substrate-binding domain-containing protein [K10439]
* mglB (H2866_14380): galactose/glucose ABC transporter substrate-binding protein MglB [K10540]
* H2866_01590: ABC transporter substrate-binding protein [K12368]
* H2866_07475: ABC transporter substrate-binding protein [K12368]
